Tricarboxylic acid cycle in Chitinophaga ginsengisegetis

Class: Carbohydrate metabolism. Proteins placed by automatic annotation (unreviewed entries).

Sub-pathway: (S)-malate from fumarate
Step 1 of 1: fumarate hydratase (EC 4.2.1.2). Genes: fumC (SAMN05660461_2576, A0A1T5NPX0)
  (S)-malate = fumarate + H2O [RHEA:12460]

Sub-pathway: oxaloacetate from (S)-malate (quinone route)
Step 1 of 1: malate dehydrogenase (quinone) (EC 1.1.5.4). Genes: mqo (SAMN05660461_2347, A0A1T5NNH9)
  (S)-malate + a quinone = a quinol + oxaloacetate [RHEA:46012]

Sub-pathway: isocitrate from oxaloacetate
Step 2 of 2: aconitate hydratase (EC 4.2.1.3). Genes: SAMN05660461_1678 (A0A1T5NHP0), SAMN05660461_2923 (A0A1T5NX98)
  citrate = D-threo-isocitrate [RHEA:10336]

Sub-pathway: succinate from succinyl-CoA (ligase route)
Step 1 of 1: succinate--CoA ligase (ADP-forming) (EC 6.2.1.5); succinate--CoA ligase (GDP-forming) (EC 6.2.1.4). Genes: sucC (SAMN05660461_1805, A0A1T5NIY5), sucD (SAMN05660461_3732, A0A1T5P4U6)
  succinate + ATP + CoA = succinyl-CoA + ADP + phosphate [RHEA:17661]
  GTP + succinate + CoA = succinyl-CoA + GDP + phosphate [RHEA:22120]

Not placed at a step:
Other members. Genes: SAMN05660461_2129 (A0A1T5NLN9)
